# LOC103855293 targets

Organism: Brassica rapa
Source: PlantRegMap
Method: promoter motif matches that lie in conserved elements or pass the FunTFBS conservation filter

Targets with a functional binding site (FunTFBS) (11):
LOC103832062, LOC103832202, LOC103834508, LOC103837494, LOC103845022, LOC103853791, LOC103856525, LOC103857264, LOC103858412, LOC103858685, LOC103866497

Targets with a motif in a conserved element (69):
LOC103828715, LOC103829268, LOC103829543, LOC103829831, LOC103830109, LOC103830676, LOC103830782, LOC103831234, LOC103831371, LOC103831953, LOC103833165, LOC103836548, LOC103836735, LOC103836859, LOC103836860, LOC103837000, LOC103837200, LOC103838211, LOC103838228, LOC103839755, LOC103842436, LOC103843849, LOC103846441, LOC103848960, LOC103850835,
LOC103851558, LOC103852513, LOC103852580, LOC103852651, LOC103853033, LOC103853057, LOC103854920, LOC103854973, LOC103855772, LOC103856888, LOC103857148, LOC103857387, LOC103857860, LOC103858898, LOC103859893, LOC103859940, LOC103860009, LOC103861031, LOC103861525, LOC103862584, LOC103862668, LOC103863397, LOC103863903, LOC103864017, LOC103864328,
LOC103865127, LOC103865153, LOC103865280, LOC103867434, LOC103869201, LOC103869513, LOC103869665, LOC103870059, LOC103870202, LOC103870292, LOC103870501, LOC103870681, LOC103871209, LOC103871975, LOC103872348, LOC103875105, LOC103875137, TRNAL-AAG, TRNAQ-CUG

Product: homeobox-leucine zipper protein ATHB-5
